Nucleotide excision repair
Organism: Rattus norvegicus. WikiPathways WP4753.
This pathway was inferred from Homo sapiens pathway WP4753.gpml (WP4753_r136568) with a 95.0% conversion rate.
Classified as: nucleotide excision repair pathway; DNA repair pathway

Nucleotide excision repair is a DNA repair mechanism that repairs DNA damaged by UV radiation. 
This type of damage produces bulky distortions in the shape of DNA double helix due to the addition of DNA adducts, mostly thymine dimers and 6,4-photoproducts.

Recognition of distortions leads to the removal of a short single-stranded DNA segment that includes the lesion, creating a single-strand gap in the DNA, which is subsequently filled in by DNA polymerase, which uses the undamaged strand as a template. NER can be divided into two subpathways (Global genomic NER and Transcription coupled NER) that differ only in their recognition of helix-distorting DNA damage. Nucleotide excision repair has more complexity in eukaryotes. 

Nucleotide excision repair (NER) is a particularly important DNA repair mechanism as evidenced by the severe human diseases that result from in-born genetic mutations of NER proteins including Xeroderma pigmentosum and Cockayne's syndrome.

This pathway was adapted from KEGG, REPAIRtoire and Wikipedia. The pathway layout is based on KEGG.

Interactions (the order is not curated; it follows the arrows of the diagram):
1. 5'; 5'; 3'; 3'; Pol II leads to 5'; 5'; 3'; 3' (catalysed by Cul4-CSA complex (Ercc6:RBX1:Cul4a:Cul4b:Ercc8:Ddb1 complex))
2. 5'; 5'; 3'; 3' leads to 5'; 5'; 3'; 3' (catalysed by Ercc5:Xpa:Rpa1:Rpa2:Rpa3 complex, Transcription factor II H (AABR07063323.1 (LOC120103497):GTF2H4:Cdk7:Mnat1:Ccnh:Ercc2:Ercc3:Gtf2h1:Gtf2h2:Gtf2h3 complex))
3. 5'; 5'; 3'; 3' leads to 5'; 5'; 3'; 3' (catalysed by Ercc1:Ercc4 (Ercc4l1) complex)
4. 5'; 5'; 3'; 3' leads to 5'; 5'; 3' + 3' (catalysed by Pole:Pole2:AABR07027368.1 (Pole3-ps2):Pole4 complex, Pold1:Pold2:POLD3:Pold4 complex; promoted by Pcna:Rfc1:Rfc2:Rfc3:Rfc4:Rfc5 complex)
5. 5'; 5'; 3' leads to 5'; 5'; 3'; 3' (catalysed by Lig1)
6. 5'; 5'; 3'; 3' leads to 5'; 5'; 3'; 3' (catalysed by Cul4-DDB complex (RBX1:Cul4a:Cul4b:Ddb2:Ddb1 complex), XPC complex (Xpc:Rad23a:Rad23b:Cetn2 complex))

Genes and proteins (43): Ercc6, LOC120103497, Gtf2h4, Pold1, Rbx1, Cul4a, Cul4b, Ercc8, Ddb1, Ercc5, Xpa, Rpa1, Cdk7, Mnat1, Ccnh, Ercc2, Ercc3, Gtf2h1, Gtf2h2, Gtf2h3, Ercc1, Ercc4l1, Pold2, Pold3, Pold4, Pole, Pole2, Pole3-ps2, Pole4, Pcna, Rfc1, Rfc2, Rfc3, Rfc4, Rfc5, Lig1, Ddb2, Xpc, Rad23a, Rad23b, Cetn2, Rpa2, Rpa3

Diagram labels: Global genome repair; Transcription-coupled repair; Stalled polymerase; Damage recognition; DNA unwinding; Incision; Excision and DNA synthesis; Ligation
References:
- KEGG https://www.genome.jp/dbget-bin/www_bget?pathway+hsa03420. KEGG Pathway hsa03420
- Nucleotide excision repair REPAIRtoire. URL https://repairtoire.genesilico.pl/Pathway/2/